CTP biosynthesis via de novo pathway in Agromyces badenianii

Class: Pyrimidine metabolism. Proteins placed by automatic annotation (unreviewed entries).

Sub-pathway: UDP from UMP (UMPK route)
Step 1 of 1: UMP kinase (EC 2.7.4.22). Genes: pyrH (DCE93_08830, A0A2S0WWQ5)
  UMP + ATP = UDP + ADP [RHEA:24400]

Sub-pathway: CTP from UDP
Step 2 of 2: CTP synthase (glutamine hydrolyzing) (EC 6.3.4.2). Genes: pyrG (DCE93_05980, A0A2S0WVK6)
  UTP + L-glutamine + ATP + H2O = CTP + L-glutamate + ADP + phosphate + 2 H(+) [RHEA:26426]
  L-glutamine + H2O = L-glutamate + NH4(+) [RHEA:15889]
  UTP + NH4(+) + ATP = CTP + ADP + phosphate + 2 H(+) [RHEA:16597]
